Aminoacyl-tRNA biosynthesis - Nostoc sphaeroides
KEGG pathway nsh00970
Organism: Nostoc sphaeroides (Prokaryotes > Bacteria > Cyanobacteriota > Nostoc)
Derived from the reference map by orthology, which does not show that the pathway is active here.
Class: Genetic Information Processing > Translation

Reactions:
L-Tyrosine => L-Tyrosyl-tRNA(Tyr). ATP + L-Tyrosine + tRNA(Tyr) <=> AMP + Diphosphate + L-Tyrosyl-tRNA(Tyr) (R02918, EC 6.1.1.1). Catalysed by tyrosyl-tRNA synthetase: GXM_03046.
L-Alanine => L-Alanyl-tRNA. ATP + L-Alanine + tRNA(Ala) <=> AMP + Diphosphate + L-Alanyl-tRNA (R03038, EC 6.1.1.7). Catalysed by alanyl-tRNA synthetase: GXM_00348.
L-Arginine => L-Arginyl-tRNA(Arg). ATP + L-Arginine + tRNA(Arg) <=> AMP + Diphosphate + L-Arginyl-tRNA(Arg) (R03646, EC 6.1.1.19). Catalysed by arginyl-tRNA synthetase: GXM_05837.
L-Asparagine => L-Asparaginyl-tRNA(Asn). ATP + L-Asparagine + tRNA(Asn) <=> AMP + Diphosphate + L-Asparaginyl-tRNA(Asn) (R03648, EC 6.1.1.22). Catalysed by asparaginyl-tRNA synthetase: GXM_03430.
L-Asparaginyl-tRNA(Asn) => L-Aspartyl-tRNA(Asn). L-Asparaginyl-tRNA(Asn) + L-Glutamate + Orthophosphate + ADP <=> L-Aspartyl-tRNA(Asn) + L-Glutamine + ATP + H2O (R04212, EC 6.3.5.6). Catalysed by aspartyl-tRNA(Asn)/glutamyl-tRNA(Gln) amidotransferase subunit A: GXM_06851; aspartyl-tRNA(Asn)/glutamyl-tRNA(Gln) amidotransferase subunit B: GXM_06828; aspartyl-tRNA(Asn)/glutamyl-tRNA(Gln) amidotransferase subunit C: GXM_03934.
L-Cysteine => L-Cysteinyl-tRNA(Cys). ATP + L-Cysteine + tRNA(Cys) <=> AMP + Diphosphate + L-Cysteinyl-tRNA(Cys) (R03650, EC 6.1.1.16). Catalysed by cysteinyl-tRNA synthetase: GXM_08751, GXM_03147.
Glutaminyl-tRNA => L-Glutamyl-tRNA(Gln). Glutaminyl-tRNA + L-Glutamate + Orthophosphate + ADP <=> L-Glutamyl-tRNA(Gln) + L-Glutamine + ATP + H2O (R03905, EC 6.3.5.7). Catalysed by aspartyl-tRNA(Asn)/glutamyl-tRNA(Gln) amidotransferase subunit A: GXM_06851; aspartyl-tRNA(Asn)/glutamyl-tRNA(Gln) amidotransferase subunit B: GXM_06828; aspartyl-tRNA(Asn)/glutamyl-tRNA(Gln) amidotransferase subunit C: GXM_03934.
Glycine => Glycyl-tRNA(Gly). ATP + Glycine + tRNA(Gly) <=> AMP + Diphosphate + Glycyl-tRNA(Gly) (R03654, EC 6.1.1.14). Catalysed by glycyl-tRNA synthetase alpha chain: GXM_02588; glycyl-tRNA synthetase beta chain: GXM_05844.
L-Histidine => L-Histidyl-tRNA(His). ATP + L-Histidine + tRNA(His) <=> AMP + Diphosphate + L-Histidyl-tRNA(His) (R03655, EC 6.1.1.21). Catalysed by histidyl-tRNA synthetase: GXM_01672.
L-Isoleucine => L-Isoleucyl-tRNA(Ile). ATP + L-Isoleucine + tRNA(Ile) <=> AMP + Diphosphate + L-Isoleucyl-tRNA(Ile) (R03656, EC 6.1.1.5). Catalysed by isoleucyl-tRNA synthetase: GXM_05985.
L-Leucine => L-Leucyl-tRNA. ATP + L-Leucine + tRNA(Leu) <=> AMP + Diphosphate + L-Leucyl-tRNA (R03657, EC 6.1.1.4). Catalysed by leucyl-tRNA synthetase: GXM_04321.
L-Lysine => L-Lysyl-tRNA. ATP + L-Lysine + tRNA(Lys) <=> AMP + Diphosphate + L-Lysyl-tRNA (R03658, EC 6.1.1.6). Catalysed by lysyl-tRNA synthetase, class II: GXM_05514.
L-Methionine => L-Methionyl-tRNA. ATP + L-Methionine + tRNA(Met) <=> AMP + Diphosphate + L-Methionyl-tRNA (R03659, EC 6.1.1.10). Catalysed by methionyl-tRNA synthetase: GXM_05675, GXM_10274.
L-Methionyl-tRNA + 10-Formyltetrahydrofolate <=> Tetrahydrofolate + N-Formylmethionyl-tRNA (R03940, EC 2.1.2.9). Catalysed by methionyl-tRNA formyltransferase: GXM_04430.
L-Phenylalanine => L-Phenylalanyl-tRNA(Phe). ATP + L-Phenylalanine + tRNA(Phe) <=> AMP + Diphosphate + L-Phenylalanyl-tRNA(Phe) (R03660, EC 6.1.1.20). Catalysed by phenylalanyl-tRNA synthetase alpha chain: GXM_03384; phenylalanyl-tRNA synthetase beta chain: GXM_05286.
L-Proline => L-Prolyl-tRNA(Pro). ATP + L-Proline + tRNA(Pro) <=> AMP + Diphosphate + L-Prolyl-tRNA(Pro) (R03661, EC 6.1.1.15). Catalysed by prolyl-tRNA synthetase: GXM_00768.
L-Serine => L-Seryl-tRNA(Ser). ATP + L-Serine + tRNA(Ser) <=> AMP + Diphosphate + L-Seryl-tRNA(Ser) (R03662, EC 6.1.1.11). Catalysed by seryl-tRNA synthetase: GXM_05766.
L-Threonine => L-Threonyl-tRNA(Thr). ATP + L-Threonine + tRNA(Thr) <=> AMP + Diphosphate + L-Threonyl-tRNA(Thr) (R03663, EC 6.1.1.3). Catalysed by threonyl-tRNA synthetase: GXM_08755, GXM_02114.
L-Tryptophan => L-Tryptophanyl-tRNA(Trp). ATP + L-Tryptophan + tRNA(Trp) <=> AMP + Diphosphate + L-Tryptophanyl-tRNA(Trp) (R03664, EC 6.1.1.2). Catalysed by tryptophanyl-tRNA synthetase: GXM_01111.
L-Valine => L-Valyl-tRNA(Val). ATP + L-Valine + tRNA(Val) <=> AMP + Diphosphate + L-Valyl-tRNA(Val) (R03665, EC 6.1.1.9). Catalysed by valyl-tRNA synthetase: GXM_05400.
L-Aspartate => L-Aspartyl-tRNA(Asp). tRNA(Asp) + L-Aspartate + ATP <=> L-Aspartyl-tRNA(Asp) + Diphosphate + AMP (R05577, EC 6.1.1.12). Catalysed by aspartyl-tRNA synthetase: GXM_04514.
L-Glutamate => L-Glutamyl-tRNA(Glu). tRNA(Glu) + L-Glutamate + ATP <=> L-Glutamyl-tRNA(Glu) + Diphosphate + AMP (R05578, EC 6.1.1.17). Catalysed by glutamyl-tRNA synthetase: GXM_04183.
L-Serine => L-Seryl-tRNA(Sec). ATP + L-Serine + tRNA(Sec) <=> AMP + Diphosphate + L-Seryl-tRNA(Sec) (R08218, EC 6.1.1.11). Catalysed by seryl-tRNA synthetase: GXM_05766.

Other genes on the map:
GXM_t31: tRNA-Ala [K14218]
GXM_t37: tRNA-Ala [K14218]
GXM_t08: tRNA-Ala [K14218]
GXM_t12: tRNA-Ala [K14218]
GXM_t16: tRNA-Ala [K14218]
GXM_t41: tRNA-Ala [K14218]
GXM_t68: tRNA-Ala [K14218]
GXM_t65: tRNA-Arg [K14219]
GXM_t11: tRNA-Arg [K14219]
GXM_t67: tRNA-Arg [K14219]
GXM_t01: tRNA-Arg [K14219]
GXM_t53: tRNA-Arg [K14219]
GXM_t17: tRNA-Asn [K14220]
GXM_t51: tRNA-Asn [K14220]
GXM_t35: tRNA-Asp [K14221]
GXM_t60: tRNA-Asp [K14221]
GXM_t14: tRNA-Cys [K14222]
GXM_t58: tRNA-Cys [K14222]
GXM_t23: tRNA-Gln [K14223]
GXM_t49: tRNA-Gln [K14223]
GXM_t50: tRNA-Gln [K14223]
GXM_t55: tRNA-Glu [K14224]
GXM_t61: tRNA-Glu [K14224]
GXM_t22: tRNA-Gly [K14225]
GXM_t29: tRNA-Gly [K14225]
GXM_t10: tRNA-Gly [K14225]
GXM_t04: tRNA-His [K14226]
GXM_t40: tRNA-His [K14226]
GXM_t13: tRNA-Ile [K14227]
GXM_t15: tRNA-Ile [K14227]
GXM_t69: tRNA-Ile [K14227]
GXM_t34: tRNA-Leu [K14228]
GXM_t46: tRNA-Leu [K14228]
GXM_t07: tRNA-Leu [K14228]
GXM_t24: tRNA-Leu [K14228]
GXM_t25: tRNA-Leu [K14228]
GXM_t39: tRNA-Lys [K14229]
GXM_t71: tRNA-Lys [K14229]
GXM_t03: tRNA-Lys [K14229]
GXM_t19: tRNA-Met [K14230]
GXM_t36: tRNA-Met [K14230]
GXM_t57: tRNA-Met [K14230]
GXM_t66: tRNA-Met [K14230]
GXM_t21: tRNA-Phe [K14231]
GXM_t52: tRNA-Phe [K14231]
GXM_t02: tRNA-Pro [K14232]
GXM_t70: tRNA-Pro [K14232]
GXM_t20: tRNA-Pro [K14232]
GXM_t47: tRNA-Pro [K14232]
GXM_t62: tRNA-Ser [K14233]
GXM_t38: tRNA-Ser [K14233]
GXM_t54: tRNA-Ser [K14233]
GXM_t06: tRNA-Ser [K14233]
GXM_t33: tRNA-Ser [K14233]
GXM_t18: tRNA-Thr [K14234]
GXM_t45: tRNA-Thr [K14234]
GXM_t30: tRNA-Thr [K14234]
GXM_t64: tRNA-Thr [K14234]
GXM_t32: tRNA-Trp [K14235]
GXM_t56: tRNA-Trp [K14235]
GXM_t63: tRNA-Tyr [K14236]
GXM_t09: tRNA-Val [K14237]
GXM_t05: tRNA-Val [K14237]
